Non-phosphorylated Entner-Doudoroff pathway in Hoylesella buccalis FDAARGOS 1588

Genome GCF_020735565.1 (Bacteroidota); 1 of 11 orthologous groups present.

- Gad, Gluconate dehydratase (COG4948; EC 4.2.1.39): LK429_RS01770 (WP_227206040.1, 365 aa)
Not found in this genome: Gdh (COG1063), Gld (COG2303), Gnl (COG3386), GntK (COG3265), GntF (COG1070), CutA (COG1529), CutB (COG1319), CutC (COG2080), GckA (COG2379), GarK (COG1929)
